A KEGG organism pathway
Organism: Acidihalobacter ferrooxydans (Prokaryotes > Bacteria > other Gammaproteobacteria > Acidihalobacter)
Projected from a reference pathway through KEGG orthologs, so not all of it need apply to this organism.

## Reaction sequence 1 (genes listed for only part of it)
(1) L-Aspartate => 4-Phospho-L-aspartate. ATP + L-Aspartate <=> ADP + 4-Phospho-L-aspartate (R00480, EC 2.7.2.4). Catalysed by aspartate kinase: BW247_03330.
(2) 4-Phospho-L-aspartate => L-Aspartate 4-semialdehyde. L-Aspartate 4-semialdehyde + Orthophosphate + NADP+ <=> 4-Phospho-L-aspartate + NADPH + H+ (R02291, EC 1.2.1.11). Catalysed by aspartate-semialdehyde dehydrogenase: BW247_09810.
(3) L-Aspartate 4-semialdehyde <=> L-Homoserine. L-Homoserine + NAD+ <=> L-Aspartate 4-semialdehyde + NADH + H+ (R01773, EC 1.1.1.3). Catalysed by homoserine dehydrogenase: BW247_10340. Alternatively: L-Homoserine + NADP+ <=> L-Aspartate 4-semialdehyde + NADPH + H+ (R01775, EC 1.1.1.3). Catalysed by homoserine dehydrogenase: BW247_10340.
(4) L-Homoserine <=> O-Succinyl-L-homoserine. Succinyl-CoA + L-Homoserine <=> CoA + O-Succinyl-L-homoserine (R01777, EC 2.3.1.46). Catalysed by homoserine O-acetyltransferase/O-succinyltransferase: BW247_05985, BW247_13510.
(5) O-Succinyl-L-homoserine => L-Cystathionine. Reaction R03260. No gene is listed for this step.
(6) From the product of step 3: L-Homoserine => O-Phospho-L-homoserine. Reaction R01771. No gene is listed for this step.
(7) O-Phospho-L-homoserine => L-Cystathionine. Reaction R13363. No gene is listed for this step.
(8) L-Cystathionine => L-Homocysteine. L-Cystathionine + H2O <=> L-Homocysteine + Ammonia + Pyruvate (R01286, EC 4.4.1.13). Catalysed by cysteine-S-conjugate beta-lyase: BW247_00905; cysteine-S-conjugate beta-lyase: BW247_01895.
(9) L-Homocysteine => L-Methionine. 5-Methyltetrahydrofolate + L-Homocysteine <=> Tetrahydrofolate + L-Methionine (R00946, EC 2.1.1.13). Catalysed by 5-methyltetrahydrofolate--homocysteine methyltransferase: BW247_00790. Alternatively: 5-Methyltetrahydropteroyltri-L-glutamate + L-Homocysteine <=> Tetrahydropteroyltri-L-glutamate + L-Methionine (R04405, EC 2.1.1.14). Catalysed by 5-methyltetrahydropteroyltriglutamate--homocysteine methyltransferase: BW247_11545.

## Reaction sequence 2 (genes listed for only part of it)
(1) L-Methionine => S-Adenosyl-L-methionine. Orthophosphate + Diphosphate + S-Adenosyl-L-methionine <=> ATP + L-Methionine + H2O (R00177, EC 2.5.1.6). Catalysed by S-adenosylmethionine synthetase: BW247_15280.
(2) S-Adenosyl-L-methionine => S-Adenosyl-L-homocysteine. Reaction R04858. No gene is listed for this step.
(3) S-Adenosyl-L-homocysteine => L-Homocysteine. S-Adenosyl-L-homocysteine + H2O <=> Adenosine + L-Homocysteine (R00192, EC 3.13.2.1). Catalysed by adenosylhomocysteinase: BW247_15285.
(4) L-Serine + L-Homocysteine => L-Cystathionine. Reaction R01290. No gene is listed for this step.

## Further reactions
S-Adenosyl-L-methionine => S-Adenosylmethioninamine. S-Adenosyl-L-methionine + H+ <=> S-Adenosylmethioninamine + CO2 (R00178, EC 4.1.1.50). Catalysed by S-adenosylmethionine decarboxylase: BW247_00965.
S-Adenosylmethioninamine => 5'-Methylthioadenosine. S-Adenosylmethioninamine + Putrescine <=> 5'-Methylthioadenosine + Spermidine (R01920, EC 2.5.1.16). Catalysed by spermidine synthase: BW247_15680.
5'-Methylthioadenosine => S-Methyl-5-thio-D-ribose 1-phosphate. 5'-Methylthioadenosine + Orthophosphate <=> Adenine + S-Methyl-5-thio-D-ribose 1-phosphate (R01402, EC 2.4.2.28). Catalysed by purine-nucleoside/S-methyl-5'-thioadenosine phosphorylase / adenosine deaminase: BW247_07195.
S-Methyl-5-thio-D-ribose 1-phosphate <=> S-Methyl-5-thio-D-ribulose 1-phosphate (R04420, EC 5.3.1.23). Catalysed by methylthioribose-1-phosphate isomerase: BW247_06615.
4-Methylthio-2-oxobutanoic acid => L-Methionine. 4-Methylthio-2-oxobutanoic acid + L-Glutamate <=> L-Methionine + 2-Oxoglutarate (R07396, EC 2.6.1.57). Catalysed by aromatic-amino-acid transaminase: BW247_03770, BW247_06715.
L-Serine <=> O-Acetyl-L-serine. L-Serine + Acetyl-CoA <=> O-Acetyl-L-serine + CoA (R00586, EC 2.3.1.30). Catalysed by serine O-acetyltransferase: BW247_08100.
5'-Methylthioadenosine => 5'-S-Methyl-5'-thioinosine. 5'-Methylthioadenosine + H2O <=> 5'-S-Methyl-5'-thioinosine + Ammonia (R09660, EC 3.5.4.31). Catalysed by 5-methylthioadenosine/S-adenosylhomocysteine deaminase: BW247_06725, BW247_07405.
5'-S-Methyl-5'-thioinosine => S-Methyl-5-thio-D-ribose 1-phosphate. 5'-S-Methyl-5'-thioinosine + Orthophosphate <=> Hypoxanthine + S-Methyl-5-thio-D-ribose 1-phosphate (R09668, EC 2.4.2.44). Catalysed by 5'-methylthioinosine phosphorylase: BW247_10250.
S-Inosyl-L-homocysteine => S-Adenosyl-L-homocysteine. S-Adenosyl-L-homocysteine + H2O <=> S-Inosyl-L-homocysteine + Ammonia (R00193, EC 3.5.4.28). Catalysed by 5-methylthioadenosine/S-adenosylhomocysteine deaminase: BW247_06725, BW247_07405.
L-Homoserine => O-Acetyl-L-homoserine. Acetyl-CoA + L-Homoserine <=> CoA + O-Acetyl-L-homoserine (R01776, EC 2.3.1.31). Catalysed by homoserine O-acetyltransferase/O-succinyltransferase: BW247_05985, BW247_13510.
2-Oxobutanoate <=> (S)-2-Aminobutanoate. (S)-2-Aminobutanoate + 2-Oxoglutarate <=> 2-Oxobutanoate + L-Glutamate (R10991, EC 2.6.1.42). Catalysed by branched-chain amino acid aminotransferase: BW247_02570, BW247_09010, BW247_10470.
(S)-2-Aminobutanoate => gamma-L-Glutamyl-L-2-aminobutyrate. ATP + L-Glutamate + (S)-2-Aminobutanoate <=> ADP + Orthophosphate + gamma-L-Glutamyl-L-2-aminobutyrate (R10993, EC 6.3.2.2). Catalysed by glutamate---cysteine ligase: BW247_15305.
O-Succinyl-L-homoserine => L-Homocysteine. O-Succinyl-L-homoserine + Hydrogen sulfide <=> L-Homocysteine + Succinate (R01288, EC 2.5.1.-). Catalysed by O-succinylhomoserine sulfhydrylase: BW247_11275.
L-Cysteine <=> Pyruvate. L-Cysteine + H2O <=> Hydrogen sulfide + Pyruvate + Ammonia (R00782, EC 4.4.1.13). Catalysed by cysteine-S-conjugate beta-lyase: BW247_00905; cysteine-S-conjugate beta-lyase: BW247_01895.
Mercaptopyruvate => Pyruvate. Mercaptopyruvate + Thioredoxin <=> Hydrogen sulfide + Pyruvate + Thioredoxin disulfide (R03105, EC 2.8.1.2). Catalysed by thiosulfate/3-mercaptopyruvate sulfurtransferase: BW247_09615, BW247_14785.
L-Cysteine <=> D-Cysteine (R00903, EC 5.1.1.10). Catalysed by amino-acid racemase: BW247_00290.
L-Cystine => Thiocysteine. L-Cystine + H2O <=> Pyruvate + Ammonia + Thiocysteine (R02408, EC 4.4.1.13). Catalysed by cysteine-S-conjugate beta-lyase: BW247_00905; cysteine-S-conjugate beta-lyase: BW247_01895.
L-Serine => Dehydroalanine. L-Serine <=> Dehydroalanine + H2O (R00590, EC 4.3.1.17). Catalysed by L-serine dehydratase: BW247_15985.
O-Phospho-L-serine <=> 3-Phosphonooxypyruvate. O-Phospho-L-serine + 2-Oxoglutarate <=> 3-Phosphonooxypyruvate + L-Glutamate (R04173, EC 2.6.1.52). Catalysed by phosphoserine aminotransferase: BW247_06625.
3-Phosphonooxypyruvate <=> 3-Phospho-D-glycerate. 3-Phospho-D-glycerate + NAD+ <=> 3-Phosphonooxypyruvate + NADH + H+ (R01513, EC 1.1.1.95). Catalysed by D-3-phosphoglycerate dehydrogenase / 2-oxoglutarate reductase: BW247_06630.
O-Acetyl-L-serine => S-Sulfo-L-cysteine. O-Acetyl-L-serine + Thiosulfate <=> S-Sulfo-L-cysteine + Acetate (R03132, EC 2.5.1.144). Catalysed by S-sulfo-L-cysteine synthase (O-acetyl-L-serine-dependent): BW247_09540.
(2R)-3-Sulfolactate <=> 3-Sulfopyruvate. (2R)-3-Sulfolactate + NAD+ <=> 3-Sulfopyruvate + NADH + H+ (R07136, EC 1.1.1.37). Catalysed by malate dehydrogenase: BW247_11745, BW247_14840.

## Compounds on the reference map, across all species
S-Adenosyl-L-methionine; S-Adenosyl-L-homocysteine; Pyruvate; L-Alanine; L-Aspartate; Glutathione; Sulfate; L-Serine; L-Methionine; Sulfite; L-Cysteine; 2-Oxobutanoate; L-Homocysteine; 5'-Methylthioadenosine; 3-Phospho-D-glycerate; L-Homoserine; Hydrogen sulfide; Methanethiol; L-Aspartate 4-semialdehyde; L-Cystine; L-Cysteate; 3-Sulfino-L-alanine; D-Cysteine; Mercaptopyruvate; O-Acetyl-L-serine; O-Phospho-L-serine; O-Acetyl-L-homoserine; O-Succinyl-L-homoserine; S-Adenosylmethioninamine; 4-Methylthio-2-oxobutanoic acid; 1-Aminocyclopropane-1-carboxylate; L-Homocystine; Thiocysteine; Dehydroalanine; L-Cystathionine; (S)-2-Aminobutanoate; L-Methionine S-oxide; 4-Phospho-L-aspartate; 5-Methylthio-D-ribose; N-Formylmethionine; 3-Phosphonooxypyruvate; S-Inosyl-L-homocysteine; S-Ribosyl-L-homocysteine; S-Methyl-5-thio-D-ribose 1-phosphate; S-Methyl-5-thio-D-ribulose 1-phosphate; Nicotianamine; Aminoacyl-L-methionine; S-Glutathionyl-L-cysteine; 3-Sulfinylpyruvate; 3-Sulfopyruvate; 3-Mercaptolactate; S-Sulfo-L-cysteine; Ethylene; 3-(Methylthio)propanoate; Sulfur dioxide; 1-Deoxy-D-xylulose 5-phosphate; HSO3-; (S)-3-Sulfolactate; (2R)-3-Sulfolactate; 1,2-Dihydroxy-5-(methylthio)pent-1-en-3-one; 2,3-Diketo-5-methylthiopentyl-1-phosphate; 2-Hydroxy-3-keto-5-methylthiopentenyl-1-phosphate; N-Acyl-L-homoserine lactone; 5'-S-Methyl-5'-thioinosine; gamma-L-Glutamyl-L-2-aminobutyrate; Ophthalmate; S-Methyl-1-thio-D-xylulose 5-phosphate

This pathway is Cysteine and methionine metabolism - Acidihalobacter ferrooxydans.
KEGG pathway afy00270
Class: Metabolism > Amino acid metabolism

Cysteine and methionine are sulfur-containing amino acids. Cysteine is synthesized from serine through different pathways in different organism groups. In bacteria and plants, cysteine is converted from serine (via acetylserine) by transfer of hydrogen sulfide. In animals, methionine-derived homocysteine is used as sulfur source and its condensation product with serine (cystathionine) is converted to cysteine. Cysteine is metabolized to pyruvate in multiple routes. Methionine is an essential amino acid, which animals cannot synthesize. In bacteria and plants, methionine is synthesized from aspartate. S-Adenosylmethionine (SAM), synthesized from methionine and ATP, is a methyl group donor in many important transfer reactions including DNA methylation for regulation of gene expression. SAM may also be used to regenerate methionine in the methionine salvage pathway.

## Related pathways
Glycolysis / Gluconeogenesis; Alanine, aspartate and glutamate metabolism; Glycine, serine and threonine metabolism; Valine, leucine and isoleucine biosynthesis; Taurine and hypotaurine metabolism; Glutathione metabolism; Pyruvate metabolism; Propanoate metabolism; Pantothenate and CoA biosynthesis; Terpenoid backbone biosynthesis; Sulfur metabolism
